DNA replication in Vannielia litorea

Class: Genetic information processing. Proteins placed by automatic annotation (unreviewed entries).

Member: ribonucleoside-diphosphate reductase (EC 1.17.4.1). Genes: SAMN05444002_0916 (A0A1N6ELS2), SAMN05444002_0915 (A0A1N6ELX6)
  a 2'-deoxyribonucleoside 5'-diphosphate + [thioredoxin]-disulfide + H2O = a ribonucleoside 5'-diphosphate + [thioredoxin]-dithiol [RHEA:23252]
